Organism: Hordeum vulgare
Source: MapMan bin assignment (PLAZA 5.0)

Genes assigned to this bin (1):
- Horvu_MOREX_7H01G443100

MapMan bin: Protein biosynthesis > mRNA quality control > Exon Junction complex (EJC) > core components > component Magoh
Identifier: 17.3.1.1.2
Parent bin: Protein biosynthesis > mRNA quality control > Exon Junction complex (EJC) > core components
